RNA biosynthesis > transcriptional regulation > transcriptional repression > PPD-KIX repressor complex
Populus trichocarpa, MapMan bin assignment (PLAZA 5.0)

Identifier: 15.5.51.7
Parent bin: RNA biosynthesis > transcriptional regulation > transcriptional repression
Child terms with annotated genes: RNA biosynthesis > transcriptional regulation > transcriptional repression > PPD-KIX repressor complex > component PEAPOD (2); RNA biosynthesis > transcriptional regulation > transcriptional repression > PPD-KIX repressor complex > component KIX (4)

RNA biosynthesis > transcriptional regulation > transcriptional repression > PPD-KIX repressor complex > component PEAPOD (2):
LOC7480677, LOC7480273

RNA biosynthesis > transcriptional regulation > transcriptional repression > PPD-KIX repressor complex > component KIX (4):
- LOC7459885 (uncharacterized LOC7459885)
- LOC7474686 (uncharacterized LOC7474686)
- LOC7465389 (uncharacterized LOC7465389)
- LOC7468639 (uncharacterized LOC7468639)
